Riboflavin biosynthesis in Actinophytocola xinjiangensis

Class: Cofactor biosynthesis. Proteins placed by automatic annotation (unreviewed entries).

Sub-pathway: 2-hydroxy-3-oxobutyl phosphate from D-ribulose 5-phosphate
Step 1 of 1: 3,4-dihydroxy-2-butanone-4-phosphate synthase (EC 4.1.99.12); GTP cyclohydrolase II (EC 3.5.4.25). Genes: ribBA (BLA60_00615, A0A7Z0WS54), ribA (BLA60_02545, A0A7Z1B1C8)
  D-ribulose 5-phosphate = (2S)-2-hydroxy-3-oxobutyl phosphate + formate + H(+) [RHEA:18457]
  GTP + 4 H2O = 2,5-diamino-6-hydroxy-4-(5-phosphoribosylamino)-pyrimidine + formate + 2 phosphate + 3 H(+) [RHEA:23704]

Sub-pathway: 5-amino-6-(D-ribitylamino)uracil from GTP
Step 1 of 4: GTP cyclohydrolase II (EC 3.5.4.25). Genes: ribA (BLA60_09240, A0A7Z1B076)
  GTP + 4 H2O = 2,5-diamino-6-hydroxy-4-(5-phosphoribosylamino)-pyrimidine + formate + 2 phosphate + 3 H(+) [RHEA:23704]
Step 2 of 4: diaminohydroxyphosphoribosylaminopyrimidine deaminase (EC 3.5.4.26); 5-amino-6-(5-phosphoribosylamino)uracil reductase (EC 1.1.1.193). Genes: BLA60_10515 (A0A7Z0WP17)
  2,5-diamino-6-hydroxy-4-(5-phosphoribosylamino)-pyrimidine + H2O + H(+) = 5-amino-6-(5-phospho-D-ribosylamino)uracil + NH4(+) [RHEA:21868]
  5-amino-6-(5-phospho-D-ribitylamino)uracil + NADP(+) = 5-amino-6-(5-phospho-D-ribosylamino)uracil + NADPH + H(+) [RHEA:17845]

Sub-pathway: riboflavin from 2-hydroxy-3-oxobutyl phosphate and 5-amino-6-(D-ribitylamino)uracil
Step 1 of 2: 6,7-dimethyl-8-ribityllumazine synthase (EC 2.5.1.78). Genes: ribH (BLA60_00620, A0A7Z0WQZ7)
  (2S)-2-hydroxy-3-oxobutyl phosphate + 5-amino-6-(D-ribitylamino)uracil = 6,7-dimethyl-8-(1-D-ribityl)lumazine + phosphate + 2 H2O + H(+) [RHEA:26152]
